Pathway: Peptidoglycan biosynthesis - Hungateiclostridiaceae bacterium KB18
KEGG pathway ruk00550
Organism: Hungateiclostridiaceae bacterium KB18 (Prokaryotes > Bacteria > Clostridia > unclassified Oscillospiraceae)
Projected from a reference pathway through KEGG orthologs, so not all of it need apply to this organism.
Class: Metabolism > Glycan biosynthesis and metabolism

Reactions
- UDP-N-acetyl-alpha-D-glucosamine => UDP-N-acetyl-3-(1-carboxyvinyl)-D-glucosamine. Phosphoenolpyruvate + UDP-N-acetyl-alpha-D-glucosamine <=> UDP-N-acetyl-3-(1-carboxyvinyl)-D-glucosamine + Orthophosphate (R00660, EC 2.5.1.7). Catalysed by UDP-N-acetylglucosamine 1-carboxyvinyltransferase: A4V00_04725, A4V00_14560.
- UDP-N-acetyl-3-(1-carboxyvinyl)-D-glucosamine => UDP-N-acetylmuramate. UDP-N-acetylmuramate + NAD+ <=> UDP-N-acetyl-3-(1-carboxyvinyl)-D-glucosamine + NADH + H+ (R03191, EC 1.3.1.98). Catalysed by UDP-N-acetylmuramate dehydrogenase: A4V00_18875.
- UDP-N-acetylmuramate => UDP-N-acetylmuramoyl-L-alanine. ATP + UDP-N-acetylmuramate + L-Alanine <=> ADP + Orthophosphate + UDP-N-acetylmuramoyl-L-alanine (R03193, EC 6.3.2.8). Catalysed by UDP-N-acetylmuramate--alanine ligase: A4V00_00620.
- UDP-N-acetylmuramoyl-L-alanine => UDP-N-acetylmuramoyl-L-alanyl-D-glutamate. ATP + UDP-N-acetylmuramoyl-L-alanine + D-Glutamate <=> ADP + Orthophosphate + UDP-N-acetylmuramoyl-L-alanyl-D-glutamate (R02783, EC 6.3.2.9). Catalysed by UDP-N-acetylmuramoylalanine--D-glutamate ligase: A4V00_07050.
- UDP-N-acetylmuramoyl-L-alanyl-gamma-D-glutamyl-L-lysine + D-Alanyl-D-alanine => UDPMurNAc(oyl-L-Ala-D-gamma-Glu-L-Lys-D-Ala-D-Ala). ATP + UDP-N-acetylmuramoyl-L-alanyl-gamma-D-glutamyl-L-lysine + D-Alanyl-D-alanine <=> ADP + Orthophosphate + UDPMurNAc(oyl-L-Ala-D-gamma-Glu-L-Lys-D-Ala-D-Ala) (R04573, EC 6.3.2.10). Catalysed by UDP-N-acetylmuramoyl-tripeptide--D-alanyl-D-alanine ligase: A4V00_07110.
- UDPMurNAc(oyl-L-Ala-D-gamma-Glu-L-Lys-D-Ala-D-Ala) + di-trans,poly-cis-Undecaprenyl phosphate => MurAc(oyl-L-Ala-D-gamma-Glu-L-Lys-D-Ala-D-Ala)-diphospho-undecaprenol. UDPMurNAc(oyl-L-Ala-D-gamma-Glu-L-Lys-D-Ala-D-Ala) + di-trans,poly-cis-Undecaprenyl phosphate <=> UMP + MurAc(oyl-L-Ala-D-gamma-Glu-L-Lys-D-Ala-D-Ala)-diphospho-undecaprenol (R05629, EC 2.7.8.13). Catalysed by phospho-N-acetylmuramoyl-pentapeptide-transferase: A4V00_14540.
- MurAc(oyl-L-Ala-D-gamma-Glu-L-Lys-D-Ala-D-Ala)-diphospho-undecaprenol => Undecaprenyl-diphospho-N-acetylmuramoyl-(N-acetylglucosamine)-L-alanyl-gamma-D-glutamyl-L-lysyl-D-alanyl-D-alanine. MurAc(oyl-L-Ala-D-gamma-Glu-L-Lys-D-Ala-D-Ala)-diphospho-undecaprenol + UDP-N-acetyl-alpha-D-glucosamine <=> Undecaprenyl-diphospho-N-acetylmuramoyl-(N-acetylglucosamine)-L-alanyl-gamma-D-glutamyl-L-lysyl-D-alanyl-D-alanine + UDP (R05662, EC 2.4.1.227). Catalysed by UDP-N-acetylglucosamine--N-acetylmuramyl-(pentapeptide) pyrophosphoryl-undecaprenol N-acetylglucosamine transferase: A4V00_14550.
- Undecaprenyl-diphospho-N-acetylmuramoyl-(N-acetylglucosamine)-L-alanyl-gamma-D-glutamyl-L-lysyl-D-alanyl-D-alanine => Undecaprenyl-diphospho-N-acetylmuramoyl-(N-acetylglucosamine)-L-alanyl-D-isoglutaminyl-L-lysyl-D-alanyl-D-alanine. ATP + Undecaprenyl-diphospho-N-acetylmuramoyl-(N-acetylglucosamine)-L-alanyl-gamma-D-glutamyl-L-lysyl-D-alanyl-D-alanine + Ammonia <=> ADP + Orthophosphate + Undecaprenyl-diphospho-N-acetylmuramoyl-(N-acetylglucosamine)-L-alanyl-D-isoglutaminyl-L-lysyl-D-alanyl-D-alanine (R05030, EC 6.3.5.13). Catalysed by lipid II isoglutaminyl synthase (glutamine-hydrolysing): A4V00_09925; lipid II isoglutaminyl synthase (glutamine-hydrolysing): A4V00_09930.
- UDP-N-acetylmuramoyl-L-alanyl-D-glutamate => UDP-N-acetylmuramoyl-L-alanyl-gamma-D-glutamyl-meso-2,6-diaminopimelate. ATP + UDP-N-acetylmuramoyl-L-alanyl-D-glutamate + meso-2,6-Diaminoheptanedioate <=> ADP + Orthophosphate + UDP-N-acetylmuramoyl-L-alanyl-gamma-D-glutamyl-meso-2,6-diaminopimelate (R02788, EC 6.3.2.13). Catalysed by UDP-N-acetylmuramoyl-L-alanyl-D-glutamate--2,6-diaminopimelate ligase: A4V00_07100.
- UDP-N-acetylmuramoyl-L-alanyl-gamma-D-glutamyl-meso-2,6-diaminopimelate + D-Alanyl-D-alanine => UDP-N-acetylmuramoyl-L-alanyl-D-glutamyl-6-carboxy-L-lysyl-D-alanyl-D-alanine. ATP + UDP-N-acetylmuramoyl-L-alanyl-gamma-D-glutamyl-meso-2,6-diaminopimelate + D-Alanyl-D-alanine <=> ADP + Orthophosphate + UDP-N-acetylmuramoyl-L-alanyl-D-glutamyl-6-carboxy-L-lysyl-D-alanyl-D-alanine (R04617, EC 6.3.2.10). Catalysed by UDP-N-acetylmuramoyl-tripeptide--D-alanyl-D-alanine ligase: A4V00_07110.
- UDP-N-acetylmuramoyl-L-alanyl-D-glutamyl-6-carboxy-L-lysyl-D-alanyl-D-alanine + di-trans,poly-cis-Undecaprenyl phosphate => Undecaprenyl-diphospho-N-acetylmuramoyl-L-alanyl-D-glutamyl-meso-2,6-diaminopimeloyl-D-alanyl-D-alanine. UDP-N-acetylmuramoyl-L-alanyl-D-glutamyl-6-carboxy-L-lysyl-D-alanyl-D-alanine + di-trans,poly-cis-Undecaprenyl phosphate <=> UMP + Undecaprenyl-diphospho-N-acetylmuramoyl-L-alanyl-D-glutamyl-meso-2,6-diaminopimeloyl-D-alanyl-D-alanine (R05630, EC 2.7.8.13). Catalysed by phospho-N-acetylmuramoyl-pentapeptide-transferase: A4V00_14540.
- Undecaprenyl-diphospho-N-acetylmuramoyl-L-alanyl-D-glutamyl-meso-2,6-diaminopimeloyl-D-alanyl-D-alanine => Undecaprenyl-diphospho-N-acetylmuramoyl-(N-acetylglucosamine)-L-alanyl-D-glutamyl-meso-2,6-diaminopimeloyl-D-alanyl-D-alanine. Undecaprenyl-diphospho-N-acetylmuramoyl-L-alanyl-D-glutamyl-meso-2,6-diaminopimeloyl-D-alanyl-D-alanine + UDP-N-acetyl-alpha-D-glucosamine <=> Undecaprenyl-diphospho-N-acetylmuramoyl-(N-acetylglucosamine)-L-alanyl-D-glutamyl-meso-2,6-diaminopimeloyl-D-alanyl-D-alanine + UDP (R05032, EC 2.4.1.227). Catalysed by UDP-N-acetylglucosamine--N-acetylmuramyl-(pentapeptide) pyrophosphoryl-undecaprenol N-acetylglucosamine transferase: A4V00_14550.
- UDP-N-acetyl-3-(1-carboxyvinyl)-D-glucosamine => UDP-N-acetylmuramate. UDP-N-acetylmuramate + NADP+ <=> UDP-N-acetyl-3-(1-carboxyvinyl)-D-glucosamine + NADPH + H+ (R03192, EC 1.3.1.98). Catalysed by UDP-N-acetylmuramate dehydrogenase: A4V00_18875.
- trans,trans-Farnesyl diphosphate => di-trans,poly-cis-Undecaprenyl diphosphate. trans,trans-Farnesyl diphosphate + 8 Isopentenyl diphosphate <=> di-trans,poly-cis-Undecaprenyl diphosphate + 8 Diphosphate (R06447, EC 2.5.1.31). Catalysed by undecaprenyl diphosphate synthase: A4V00_16650.
- di-trans,poly-cis-Undecaprenyl diphosphate => di-trans,poly-cis-Undecaprenyl phosphate. di-trans,poly-cis-Undecaprenyl diphosphate + H2O <=> di-trans,poly-cis-Undecaprenyl phosphate + Orthophosphate (R05627, EC 3.6.1.27). Catalysed by undecaprenyl-diphosphatase: A4V00_01525.

Other genes on the map
- A4V00_02645: hypothetical protein [K05366; EC 2.4.99.28, 3.4.16.4]
- A4V00_09240: hypothetical protein [K05515; EC 3.4.16.4]
- A4V00_13900: hypothetical protein [K05515; EC 3.4.16.4]
- A4V00_14535: hypothetical protein [K08384]
- A4V00_07005: hypothetical protein [K05364]
- A4V00_10680: hypothetical protein [K07258; EC 3.4.16.4]
- A4V00_04775: D-alanyl-D-alanine carboxypeptidase [K07258; EC 3.4.16.4]
- A4V00_04555: D-alanyl-D-alanine carboxypeptidase [K07258; EC 3.4.16.4]
- A4V00_00450: hypothetical protein [K07260; EC 3.4.17.14]
- A4V00_05910: hypothetical protein [K07260; EC 3.4.17.14]
- A4V00_07860: D-Ala-D-Ala carboxypeptidase VanY [K07260; EC 3.4.17.14]
